Organism: Streptomyces pristinaespiralis ATCC 25486. Proteins placed by automatic annotation (unreviewed entries).

Sub-pathway: CO(2) and formate from oxalate
Step 1 of 2: formyl-CoA transferase (EC 2.8.3.16). Genes: frc (SSDG_04818, B5HI27)
  formyl-CoA + oxalate = oxalyl-CoA + formate [RHEA:16545]

Pathway: oxalate degradation (metabolic intermediate degradation) in Streptomyces pristinaespiralis ATCC 25486.
